Organism: Agrobacterium oryzihabitans. Proteins placed by automatic annotation (unreviewed entries).

Member. Genes: G3A56_23845 (A0A7L5BPI8)
  apo-[aryl-carrier protein] + CoA = holo-[aryl-carrier protein] + adenosine 3',5'-bisphosphate + H(+) [RHEA:48404]
  apo-[peptidyl-carrier protein] + CoA = holo-[peptidyl-carrier protein] + adenosine 3',5'-bisphosphate + H(+) [RHEA:46228]

Pathway: enterobactin biosynthesis (siderophore biosynthesis) in Agrobacterium oryzihabitans.
